EIF5A hypusination in Lynx pardinus

Class: Protein modification. Proteins placed by automatic annotation (unreviewed entries).

Member: deoxyhypusine monooxygenase (EC 1.14.99.29). Genes: DOHH (LYPA_23C000642, A0A485PKW5)
  [eIF5A protein]-deoxyhypusine + AH2 + O2 = [eIF5A protein]-hypusine + A + H2O [RHEA:14101]
